Phenylalanine, tyrosine and tryptophan biosynthesis - Streptomyces mirabilis
KEGG pathway smib00400
Organism: Streptomyces mirabilis (Prokaryotes > Bacteria > Actinomycetota > Streptomyces)
The steps and any description are KEGG's general ones. This genome's genes are matched to them by orthology.
Only part of this genome's gene assignments is listed here.
Class: Metabolism > Amino acid metabolism

Shikimate pathway, phosphoenolpyruvate + erythrose-4P => chorismate (module M00022, partly present)
(1) Phosphoenolpyruvate + D-Erythrose 4-phosphate => 2-Dehydro-3-deoxy-D-arabino-heptonate 7-phosphate. Phosphoenolpyruvate + D-Erythrose 4-phosphate + H2O <=> 2-Dehydro-3-deoxy-D-arabino-heptonate 7-phosphate + Orthophosphate (R01826, EC 2.5.1.54). Catalysed by 3-deoxy-7-phosphoheptulonate synthase: SMIR_28370.
(2) 2-Dehydro-3-deoxy-D-arabino-heptonate 7-phosphate => 3-Dehydroquinate. 2-Dehydro-3-deoxy-D-arabino-heptonate 7-phosphate <=> 3-Dehydroquinate + Orthophosphate (R03083, EC 4.2.3.4). Catalysed by 3-dehydroquinate synthase: aroB (SMIR_32490).
(3) 3-Dehydroquinate <=> 3-Dehydroshikimate. 3-Dehydroquinate <=> 3-Dehydroshikimate + H2O (R03084, EC 4.2.1.10). Catalysed by 3-dehydroquinate dehydratase II: aroQ (SMIR_29370).
(4) 3-Dehydroshikimate <=> Shikimate. Reaction R02413.
(5) Shikimate => Shikimate 3-phosphate. ATP + Shikimate <=> ADP + Shikimate 3-phosphate (R02412, EC 2.7.1.71). Catalysed by shikimate kinase: SMIR_32485.
(6) Shikimate 3-phosphate <=> 5-O-(1-Carboxyvinyl)-3-phosphoshikimate. Phosphoenolpyruvate + Shikimate 3-phosphate <=> Orthophosphate + 5-O-(1-Carboxyvinyl)-3-phosphoshikimate (R03460, EC 2.5.1.19). Catalysed by 3-phosphoshikimate 1-carboxyvinyltransferase: aroA (SMIR_11680), aroA (SMIR_24490).
(7) 5-O-(1-Carboxyvinyl)-3-phosphoshikimate => Chorismate. 5-O-(1-Carboxyvinyl)-3-phosphoshikimate <=> Chorismate + Orthophosphate (R01714, EC 4.2.3.5). Catalysed by chorismate synthase: aroC (SMIR_32480).

Phenylalanine biosynthesis, chorismate => phenylpyruvate => phenylalanine (module M00024, partly present)
(1) Chorismate <=> Prephenate (R01715, EC 5.4.99.5). Catalysed by chorismate mutase: SMIR_28980; chorismate mutase: aroH (SMIR_30600).
(2) Prephenate => Phenylpyruvate. Prephenate <=> Phenylpyruvate + H2O + CO2 (R01373, EC 4.2.1.51). Catalysed by prephenate dehydratase: pheA (SMIR_18940).
(3) Phenylpyruvate <=> L-Phenylalanine. L-Phenylalanine + 2-Oxoglutarate <=> Phenylpyruvate + L-Glutamate (R00694, EC 2.6.1.1). Catalysed by aspartate aminotransferase: SMIR_14805.

Further reactions
- Chorismate => Anthranilate. Chorismate + Ammonia <=> Anthranilate + Pyruvate + H2O (R00985, EC 4.1.3.27). Catalysed by anthranilate synthase component I: SMIR_28755.
- Chorismate => Anthranilate. Chorismate + L-Glutamine <=> Anthranilate + Pyruvate + L-Glutamate (R00986, EC 4.1.3.27). Catalysed by anthranilate synthase component I: SMIR_28755.
- N-(5-Phospho-D-ribosyl)anthranilate <=> 1-(2-Carboxyphenylamino)-1-deoxy-D-ribulose 5-phosphate (R03509, EC 5.3.1.24). Catalysed by phosphoribosyl isomerase A: priA (SMIR_28720).
- 1-(2-Carboxyphenylamino)-1-deoxy-D-ribulose 5-phosphate <=> Indoleglycerol phosphate. 1-(2-Carboxyphenylamino)-1-deoxy-D-ribulose 5-phosphate <=> Indoleglycerol phosphate + CO2 + H2O (R03508, EC 4.1.1.48). Catalysed by indole-3-glycerol phosphate synthase: trpC (SMIR_28775).
- Indoleglycerol phosphate <=> L-Tryptophan. L-Serine + Indoleglycerol phosphate <=> L-Tryptophan + D-Glyceraldehyde 3-phosphate + H2O (R02722, EC 4.2.1.20). Catalysed by tryptophan synthase alpha chain: SMIR_28790, trpA (SMIR_42095).
- 3-(4-Hydroxyphenyl)pyruvate <=> L-Tyrosine. L-Tyrosine + 2-Oxoglutarate <=> 3-(4-Hydroxyphenyl)pyruvate + L-Glutamate (R00734, EC 2.6.1.1). Catalysed by aspartate aminotransferase: SMIR_14805.
- L-Arogenate => L-Phenylalanine. L-Arogenate <=> L-Phenylalanine + H2O + CO2 (R00691, EC 4.2.1.51). Catalysed by prephenate dehydratase: pheA.
- 3-Dehydroshikimate => 3,4-Dihydroxybenzoate. 3-Dehydroshikimate <=> 3,4-Dihydroxybenzoate + H2O (R01627, EC 4.2.1.118). Catalysed by 3-dehydroshikimate dehydratase: SMIR_01965.
- Shikimate <=> 3-Dehydroshikimate. Shikimate + NAD+ <=> 3-Dehydroshikimate + NADH + H+ (R06847, EC 1.1.1.24). Catalysed by quinate/shikimate dehydrogenase (NAD+): SMIR_01970.
- Indoleglycerol phosphate <=> Indole. Indoleglycerol phosphate <=> Indole + D-Glyceraldehyde 3-phosphate (R02340, EC 4.2.1.20). Catalysed by tryptophan synthase alpha chain: SMIR_28790, trpA.
- Indole => L-Tryptophan. L-Serine + Indole <=> L-Tryptophan + H2O (R00674, EC 4.2.1.20). Catalysed by tryptophan synthase alpha chain: SMIR_28790, trpA.
- Quinate <=> 3-Dehydroquinate. Quinate + NAD+ <=> 3-Dehydroquinate + NADH + H+ (R01872, EC 1.1.1.24). Catalysed by quinate/shikimate dehydrogenase (NAD+): SMIR_01970.
